ecModel_batch_improved (Yeast-Species-GEMs, ec_Dekkera_bruxellensis_GEM): Reactions with no subsystem (part 12 of 18)
Organism: Brettanomyces bruxellensis
3295 reactions and 604 genes.

- H+ [extracellular] + N(omega)-phospho-L-arginine [extracellular] => H+ [cytoplasm] + N(omega)-phospho-L-arginine [cytoplasm]. L-arginine phosphate transport in/out via proton symport, no gene assigned. NOTES: added after the Biolog update (PR #149); seed:rxn05502;N(omega)-phospho-L-arginine_P Source
- H+ [extracellular] + L-asparagine [extracellular] => H+ [cytoplasm] + L-asparagine [cytoplasm]. L-asparagine transport, encoded by A0A3F2XXY3_DEKBR or Dekkera_bruxellensis@Seq_3812 or A0A3F2Y349_DEKBR or A0A3F2Y139_DEKBR or A0A3F2Y1I5_DEKBR.
- H+ [vacuole] + L-asparagine [cytoplasm] => H+ [cytoplasm] + L-asparagine [vacuole]. L-asparagine transport, encoded by A0A3F2XY75_DEKBR.
- L-asparagine [cytoplasm] => L-asparagine [mitochondrion]. asparagine transport, encoded by A0A3F2XXY3_DEKBR or Dekkera_bruxellensis@Seq_3812 or A0A3F2Y349_DEKBR or A0A3F2Y139_DEKBR.
- H+ [cytoplasm] + L-asparagine [cytoplasm] => H+ [extracellular] + L-asparagine [extracellular]. L-asparagine transport (reversible), encoded by A0A3F2XXY3_DEKBR or Dekkera_bruxellensis@Seq_3812 or A0A3F2Y349_DEKBR or A0A3F2Y139_DEKBR or A0A3F2Y1I5_DEKBR.
- H+ [vacuole] + L-histidine [cytoplasm] => H+ [cytoplasm] + L-histidine [vacuole]. L-histidine transport, vacuolar, encoded by A0A3F2XXH1_DEKBR or A0A3F2XXC9_DEKBR or A0A3F2XZS4_DEKBR or A0A3F2XZS4_DEKBR or A0A3F2Y8H9_DEKBR or A0A3F2Y2T1_DEKBR or Dekkera_bruxellensis@Seq_5470 or A0A3F2Y668_DEKBR.
- L-histidine [vacuole] => L-histidine [cytoplasm]. Probable vacuolar amino acid transporter YPQ3 (PQ-loop repeat-containing protein 3) (Protein RTC2) (Restriction of telomere capping protein 2), encoded by A0A3F2Y8H9_DEKBR. NOTES: added after new annotation (PR #142)
- L-histidine [cytoplasm] => L-histidine [mitochondrion]. L-histidine transport, mitochondrial, encoded by A0A3F2Y8H9_DEKBR.
- H+ [cytoplasm] + L-histidine [cytoplasm] => H+ [extracellular] + L-histidine [extracellular]. L-histidine transport (reversible), encoded by A0A3F2XXY3_DEKBR or Dekkera_bruxellensis@Seq_3812 or A0A3F2Y349_DEKBR or A0A3F2Y139_DEKBR.
- H+ [extracellular] + L-histidine [extracellular] => H+ [cytoplasm] + L-histidine [cytoplasm]. L-histidine transport, encoded by A0A3F2XXY3_DEKBR or Dekkera_bruxellensis@Seq_3812 or A0A3F2Y349_DEKBR or A0A3F2Y139_DEKBR.
- L-histidine [cytoplasm] => L-histidine [vacuole]. Probable vacuolar amino acid transporter YPQ3 (PQ-loop repeat-containing protein 3) (Protein RTC2) (Restriction of telomere capping protein 2) (reversible), encoded by A0A3F2Y8H9_DEKBR. NOTES: added after new annotation (PR #142)
- H+ [vacuole] + L-leucine [cytoplasm] => H+ [cytoplasm] + L-leucine [vacuole]. L-leucine transport, vacuoluar, encoded by A0A3F2XY75_DEKBR.
- H+ [extracellular] + L-leucine [extracellular] => H+ [cytoplasm] + L-leucine [cytoplasm]. L-leucine transport, encoded by A0A3F2XXY3_DEKBR or Dekkera_bruxellensis@Seq_3812 or A0A3F2Y349_DEKBR or A0A3F2Y139_DEKBR.
- H+ [cytoplasm] + L-leucine [cytoplasm] => H+ [extracellular] + L-leucine [extracellular]. L-leucine transport (reversible), encoded by A0A3F2XXY3_DEKBR or Dekkera_bruxellensis@Seq_3812 or A0A3F2Y349_DEKBR or A0A3F2Y139_DEKBR.
- H+ [vacuole] + L-lysine [cytoplasm] => H+ [cytoplasm] + L-lysine [vacuole]. L-lysine transport, encoded by A0A3F2XXH1_DEKBR or A0A3F2XXC9_DEKBR or A0A3F2XZS4_DEKBR or A0A3F2XZS4_DEKBR or A0A3F2Y8H9_DEKBR or A0A3F2Y2T1_DEKBR or Dekkera_bruxellensis@Seq_5470 or A0A3F2Y668_DEKBR.
- L-lysine [vacuole] => L-lysine [cytoplasm]. Probable vacuolar amino acid transporter YPQ3 (PQ-loop repeat-containing protein 3) (Protein RTC2) (Restriction of telomere capping protein 2), encoded by A0A3F2Y8H9_DEKBR. NOTES: added after new annotation (PR #142)
- L-lysine [cytoplasm] => L-lysine [mitochondrion]. lysine transport, encoded by A0A3F2Y8H9_DEKBR.
- H+ [cytoplasm] + L-lysine [cytoplasm] => H+ [extracellular] + L-lysine [extracellular]. L-lysine transport (reversible), encoded by A0A3F2XXY3_DEKBR or A0A3F2Y1D5_DEKBR or Dekkera_bruxellensis@Seq_3812 or A0A3F2Y349_DEKBR or A0A3F2Y139_DEKBR or A0A3F2Y2Y6_DEKBR.
- H+ [extracellular] + L-lysine [extracellular] => H+ [cytoplasm] + L-lysine [cytoplasm]. L-lysine transport, encoded by A0A3F2XXY3_DEKBR or A0A3F2Y1D5_DEKBR or Dekkera_bruxellensis@Seq_3812 or A0A3F2Y349_DEKBR or A0A3F2Y139_DEKBR or A0A3F2Y2Y6_DEKBR.
- L-lysine [cytoplasm] => L-lysine [vacuole]. Probable vacuolar amino acid transporter YPQ3 (PQ-loop repeat-containing protein 3) (Protein RTC2) (Restriction of telomere capping protein 2) (reversible), encoded by A0A3F2Y8H9_DEKBR. NOTES: added after new annotation (PR #142)
- H+ [extracellular] + L-phenylalanine [extracellular] => H+ [cytoplasm] + L-phenylalanine [cytoplasm]. L-phenylalanine transport, encoded by A0A3F2XXY3_DEKBR or Dekkera_bruxellensis@Seq_3812 or A0A3F2Y349_DEKBR or A0A3F2Y139_DEKBR.
- L-phenylalanine [cytoplasm] => L-phenylalanine [mitochondrion]. phenylalanine transport, no gene assigned.
- H+ [cytoplasm] + L-phenylalanine [cytoplasm] => H+ [extracellular] + L-phenylalanine [extracellular]. L-phenylalanine transport (reversible), encoded by A0A3F2XXY3_DEKBR or Dekkera_bruxellensis@Seq_3812 or A0A3F2Y349_DEKBR or A0A3F2Y139_DEKBR.
- H+ [extracellular] + L-proline [extracellular] => H+ [cytoplasm] + L-proline [cytoplasm]. L-proline transport, encoded by A0A3F2XXY3_DEKBR or Dekkera_bruxellensis@Seq_3812 or A0A3F2Y349_DEKBR or A0A3F2Y139_DEKBR or A0A3F2Y7B2_DEKBR.
- L-proline [cytoplasm] => L-proline [mitochondrion]. L-proline transport, no gene assigned.
- ATP + L-proline + tRNA(Pro) => AMP + diphosphate + Pro-tRNA(Pro) in the mitochondrion. L-proline:tRNA(Pro) ligase (AMP-forming) (EC 6.1.1.15), encoded by A0A3F2Y0Q8_DEKBR. NOTES: added after new annotation (PR #142)
- L-proline [mitochondrion] => L-proline [cytoplasm]. L-proline transport (reversible), no gene assigned.
- H+ [cytoplasm] + L-proline [cytoplasm] => H+ [extracellular] + L-proline [extracellular]. L-proline transport (reversible), encoded by A0A3F2XXY3_DEKBR or Dekkera_bruxellensis@Seq_3812 or A0A3F2Y349_DEKBR or A0A3F2Y139_DEKBR or A0A3F2Y7B2_DEKBR.
- H+ [extracellular] + L-serine [extracellular] => H+ [cytoplasm] + L-serine [cytoplasm]. L-serine transport, encoded by A0A3F2XXY3_DEKBR or A0A3F2Y9G5_DEKBR or A0A3F2XZ58_DEKBR or Dekkera_bruxellensis@Seq_3812 or A0A3F2Y349_DEKBR or A0A3F2Y139_DEKBR or A0A3F2Y1I5_DEKBR.
- L-serine [cytoplasm] => L-serine [endoplasmic reticulum]. L-serine transport, encoded by A0A3F2XXY3_DEKBR or Dekkera_bruxellensis@Seq_3812 or A0A3F2Y349_DEKBR or A0A3F2Y139_DEKBR.
- L-serine [endoplasmic reticulum] => L-serine [cytoplasm]. L-serine transport (reversible), encoded by A0A3F2XXY3_DEKBR or Dekkera_bruxellensis@Seq_3812 or A0A3F2Y349_DEKBR or A0A3F2Y139_DEKBR.
- L-serine [cytoplasm] => L-serine [mitochondrion]. serine transport, encoded by A0A3F2XXY3_DEKBR or Dekkera_bruxellensis@Seq_3812 or A0A3F2Y349_DEKBR or A0A3F2Y139_DEKBR.
- L-serine [mitochondrion] => L-serine [cytoplasm]. serine transport (reversible), encoded by A0A3F2XXY3_DEKBR or Dekkera_bruxellensis@Seq_3812 or A0A3F2Y349_DEKBR or A0A3F2Y139_DEKBR.
- L-serine [cytoplasm] => L-serine [endoplasmic reticulum membrane]. L-serine transport, cytoplasm-ER membrane, encoded by A0A3F2XXY3_DEKBR or Dekkera_bruxellensis@Seq_3812 or A0A3F2Y349_DEKBR or A0A3F2Y139_DEKBR.
- L-serine [endoplasmic reticulum membrane] => L-serine [cytoplasm]. L-serine transport, cytoplasm-ER membrane (reversible), encoded by A0A3F2XXY3_DEKBR or Dekkera_bruxellensis@Seq_3812 or A0A3F2Y349_DEKBR or A0A3F2Y139_DEKBR.
- H+ [cytoplasm] + L-serine [cytoplasm] => H+ [extracellular] + L-serine [extracellular]. L-serine transport (reversible), encoded by A0A3F2XXY3_DEKBR or A0A3F2Y9G5_DEKBR or A0A3F2XZ58_DEKBR or Dekkera_bruxellensis@Seq_3812 or A0A3F2Y349_DEKBR or A0A3F2Y139_DEKBR or A0A3F2Y1I5_DEKBR.
- H+ [extracellular] + L-threonine [extracellular] => H+ [cytoplasm] + L-threonine [cytoplasm]. L-threonine transport, encoded by A0A3F2XXY3_DEKBR or Dekkera_bruxellensis@Seq_3812 or A0A3F2Y349_DEKBR or A0A3F2Y139_DEKBR.
- L-threonine [cytoplasm] => L-threonine [mitochondrion]. threonine transport, encoded by A0A3F2XXY3_DEKBR or Dekkera_bruxellensis@Seq_3812 or A0A3F2Y349_DEKBR or A0A3F2Y139_DEKBR.
- L-threonine [cytoplasm] => L-threonine [vacuole]. L-threonine transport, vacuoluar, no gene assigned. NOTES: added after the Biolog update (PR #149); L-threonine_N Source
- L-threonine [vacuole] => L-threonine [cytoplasm]. L-threonine transport, vacuoluar (reversible), no gene assigned. NOTES: added after the Biolog update (PR #149); L-threonine_N Source
- H+ [cytoplasm] + L-threonine [cytoplasm] => H+ [extracellular] + L-threonine [extracellular]. L-threonine transport (reversible), encoded by A0A3F2XXY3_DEKBR or Dekkera_bruxellensis@Seq_3812 or A0A3F2Y349_DEKBR or A0A3F2Y139_DEKBR.
- H+ [extracellular] + L-tryptophan [extracellular] => H+ [cytoplasm] + L-tryptophan [cytoplasm]. L-tryptophan transport, encoded by A0A3F2XXY3_DEKBR or Dekkera_bruxellensis@Seq_3812 or A0A3F2Y349_DEKBR or A0A3F2Y139_DEKBR.
- L-tryptophan [cytoplasm] => L-tryptophan [mitochondrion]. tryptophan transport, no gene assigned.
- H+ [cytoplasm] + L-tryptophan [cytoplasm] => H+ [extracellular] + L-tryptophan [extracellular]. L-tryptophan transport (reversible), encoded by A0A3F2XXY3_DEKBR or Dekkera_bruxellensis@Seq_3812 or A0A3F2Y349_DEKBR or A0A3F2Y139_DEKBR.
- H+ [vacuole] + L-tyrosine [cytoplasm] => H+ [cytoplasm] + L-tyrosine [vacuole]. L-tyrosine transport, encoded by A0A3F2XY75_DEKBR.
- H+ [extracellular] + L-tyrosine [extracellular] => H+ [cytoplasm] + L-tyrosine [cytoplasm]. L-tyrosine transport, encoded by A0A3F2XXY3_DEKBR or Dekkera_bruxellensis@Seq_3812 or A0A3F2Y349_DEKBR or A0A3F2Y139_DEKBR.
- L-tyrosine [cytoplasm] => L-tyrosine [mitochondrion]. tyrosine transport, no gene assigned.
- L-tyrosine [cytoplasm] => L-tyrosine [peroxisome]. tyrosine transport, no gene assigned.
- L-tyrosine [peroxisome] => L-tyrosine [cytoplasm]. tyrosine transport (reversible), no gene assigned.
- H+ [cytoplasm] + L-tyrosine [cytoplasm] => H+ [extracellular] + L-tyrosine [extracellular]. L-tyrosine transport (reversible), encoded by A0A3F2XXY3_DEKBR or Dekkera_bruxellensis@Seq_3812 or A0A3F2Y349_DEKBR or A0A3F2Y139_DEKBR.
- H+ [extracellular] + L-valine [extracellular] => H+ [cytoplasm] + L-valine [cytoplasm]. L-valine transport, encoded by A0A3F2XXY3_DEKBR or Dekkera_bruxellensis@Seq_3812 or A0A3F2Y349_DEKBR or A0A3F2Y139_DEKBR.
- L-valine [cytoplasm] => L-valine [mitochondrion]. valine transport, no gene assigned.
- L-valine [mitochondrion] => L-valine [cytoplasm]. valine transport (reversible), no gene assigned.
- H+ [cytoplasm] + L-valine [cytoplasm] => H+ [extracellular] + L-valine [extracellular]. L-valine transport (reversible), encoded by A0A3F2XXY3_DEKBR or Dekkera_bruxellensis@Seq_3812 or A0A3F2Y349_DEKBR or A0A3F2Y139_DEKBR.
- nicotinate [extracellular] => nicotinate [cytoplasm]. nicotinate transport, encoded by A0A3F2XYU9_DEKBR or A0A3F2XZK0_DEKBR.
- H+ [cytoplasm] + nicotinate [cytoplasm] => H+ [mitochondrion] + nicotinate [mitochondrion]. nicotinate transport, no gene assigned. NOTES: added after Gapfilling (PR #185); MNXR101858
- H+ [mitochondrion] + nicotinate [mitochondrion] => H+ [cytoplasm] + nicotinate [cytoplasm]. nicotinate transport (reversible), no gene assigned. NOTES: added after Gapfilling (PR #185); MNXR101858
- nicotinate [cytoplasm] => nicotinate [extracellular]. nicotinate transport (reversible), encoded by A0A3F2XYU9_DEKBR or A0A3F2XZK0_DEKBR.
- stearate [cytoplasm] => stearate [peroxisome]. octadecanoate (n-C18:0) transport, encoded by A0A3F2Y256_DEKBR and Dekkera_bruxellensis@Seq_2652.
- stearate [peroxisome] => stearate [cytoplasm]. octadecanoate (n-C18:0) transport (reversible), encoded by A0A3F2Y256_DEKBR and Dekkera_bruxellensis@Seq_2652.
- stearate => 0.283475 fatty acid backbone + 0.284483 C18:0 chain in the cytoplasm. stearate [cytoplasm] SLIME rxn, no gene assigned. NOTES: pseudo-reaction part of the SLIMEr formalism (PR #112); units in mg/gDWh
- stearate [cytoplasm] => stearate [endoplasmic reticulum membrane]. stearate transport, cytoplasm-ER membrane, no gene assigned.
- stearate [endoplasmic reticulum membrane] => stearate [cytoplasm]. stearate transport, cytoplasm-ER membrane (reversible), no gene assigned.
- stearate [cytoplasm] => stearate [lipid particle]. octadecanoate (n-C18:0) transport, cytoplasm-lipid particle, no gene assigned.
- stearate [lipid particle] => stearate [cytoplasm]. octadecanoate (n-C18:0) transport, cytoplasm-lipid particle (reversible), no gene assigned.
- stearate [cytoplasm] => stearate [extracellular]. octadecanoate (n-C18:0) transport (reversible), no gene assigned.
- stearate [extracellular] => stearate [cytoplasm]. octadecanoate (n-C18:0) transport, no gene assigned.
- stearate [cytoplasm] => stearate [cell envelope]. stearate transport, cell envelope-cytoplasm (reversible), no gene assigned.
- stearate [cell envelope] => stearate [cytoplasm]. stearate transport, cell envelope-cytoplasm, no gene assigned.
- stearate [cytoplasm] => stearate [mitochondrial membrane]. stearate transport, mitochondrial membrane-cytoplasm (reversible), no gene assigned.
- stearate [mitochondrial membrane] => stearate [cytoplasm]. stearate transport, mitochondrial membrane-cytoplasm, no gene assigned.
- (R)-pantothenate [extracellular] + H+ [extracellular] => (R)-pantothenate [cytoplasm] + H+ [cytoplasm]. pantothenate transport, encoded by A0A3F2XWH4_DEKBR or A0A3F2YA78_DEKBR or A0A3F2XXE9_DEKBR or Dekkera_bruxellensis@Seq_5143.
- (R)-pantothenate [cytoplasm] + H+ [cytoplasm] => (R)-pantothenate [extracellular] + H+ [extracellular]. pantothenate transport (reversible), encoded by A0A3F2XWH4_DEKBR or A0A3F2YA78_DEKBR or A0A3F2XXE9_DEKBR or Dekkera_bruxellensis@Seq_5143.
- H+ [extracellular] + potassium [extracellular] => H+ [cytoplasm] + potassium [cytoplasm]. potassium transport, encoded by A0A3F2Y5Q1_DEKBR or A0A3F2XZY5_DEKBR.
- H+ [cytoplasm] + potassium [cytoplasm] => H+ [extracellular] + potassium [extracellular]. potassium transport (reversible), encoded by A0A3F2Y5Q1_DEKBR or A0A3F2XZY5_DEKBR.
- potassium [cytoplasm] + sodium [cytoplasm] + chloride [cytoplasm] => sodium [vacuole] + potassium [vacuole] + chloride [vacuole]. Vacuolar cation-chloride cotransporter 1 (Vacuolar homolog of CCC family protein 1) (reversible) (EC 3.6.3.7), encoded by A0A3F2Y4E9_DEKBR. NOTES: added after new annotation (PR #142)
- sodium [vacuole] + potassium [vacuole] + chloride [vacuole] => potassium [cytoplasm] + sodium [cytoplasm] + chloride [cytoplasm]. Vacuolar cation-chloride cotransporter 1 (Vacuolar homolog of CCC family protein 1) (EC 3.6.3.7), encoded by A0A3F2Y4E9_DEKBR. NOTES: added after new annotation (PR #142)
- chloride [cytoplasm] => chloride [Golgi]. Anion/proton exchange transporter GEF1 (CLC protein GEF1) (ClC-A) (ClC-Y1) (Voltage-gated chloride channel) [Cleaved into: GEF1 N-terminal; GEF1 C-terminal] (reversible), encoded by A0A3F2Y4W5_DEKBR. NOTES: added after new annotation (PR #142)
- chloride [Golgi] => chloride [cytoplasm]. Anion/proton exchange transporter GEF1 (CLC protein GEF1) (ClC-A) (ClC-Y1) (Voltage-gated chloride channel) [Cleaved into: GEF1 N-terminal; GEF1 C-terminal], encoded by A0A3F2Y4W5_DEKBR. NOTES: added after new annotation (PR #142)
- chloride [cytoplasm] => chloride [extracellular]. chloride transport (reversible), encoded by A0A3F2Y0A2_DEKBR. NOTES:added for BiomassUpdate (PR #174)
- chloride [extracellular] => chloride [cytoplasm]. chloride transport, encoded by A0A3F2Y0A2_DEKBR. NOTES:added for BiomassUpdate (PR #174)
- spermidine [cytoplasm] => spermidine [extracellular]. spermidine excretion, encoded by A0A3F2Y6S6_DEKBR. Closed in the default model.
- H+ [cytoplasm] + spermidine [extracellular] => H+ [extracellular] + spermidine [cytoplasm]. spermidine transport, encoded by A0A3F2XXY3_DEKBR or A0A3F2Y0J5_DEKBR or Dekkera_bruxellensis@Seq_3812 or A0A3F2Y349_DEKBR or A0A3F2Y1U5_DEKBR or A0A3F2Y139_DEKBR or A0A3F2XZ10_DEKBR.
- H+ [extracellular] + spermidine [cytoplasm] => H+ [cytoplasm] + spermidine [extracellular]. spermidine transport (reversible), encoded by A0A3F2XXY3_DEKBR or A0A3F2Y0J5_DEKBR or Dekkera_bruxellensis@Seq_3812 or A0A3F2Y349_DEKBR or A0A3F2Y1U5_DEKBR or A0A3F2Y139_DEKBR or A0A3F2XZ10_DEKBR.
- taurine [cytoplasm] => taurine [extracellular]. taurine transport, no gene assigned.
- taurine [extracellular] => taurine [cytoplasm]. taurine transport (reversible), no gene assigned.
- H+ [cytoplasm] + trehalose [cytoplasm] => H+ [extracellular] + trehalose [extracellular]. trehalose transporter, encoded by A0A3F2Y0P4_DEKBR or Dekkera_bruxellensis@Seq_4251.
- H+ [extracellular] + trehalose [extracellular] => H+ [cytoplasm] + trehalose [cytoplasm]. trehalose transporter (reversible), encoded by A0A3F2Y0P4_DEKBR or Dekkera_bruxellensis@Seq_4251.
- trehalose [cytoplasm] => trehalose [vacuole]. trehalose vacuolar transport, no gene assigned.
- trehalose [vacuole] => trehalose [cytoplasm]. trehalose vacuolar transport (reversible), no gene assigned.
- inositol-P-ceramide B' (C24) [Golgi] => 0.910264 inositol-P-ceramide backbone [Golgi] + 0.284483 C18:0 chain [cytoplasm] + 0.368644 C24:0 chain [cytoplasm]. inositol-P-ceramide B' (C24) [Golgi] SLIME rxn, no gene assigned. NOTES: pseudo-reaction part of the SLIMEr formalism (PR #112); units in mg/gDWh
- inositol-P-ceramide backbone [Golgi] => inositol-P-ceramide backbone [cytoplasm]. inositol-P-ceramide transport, no gene assigned. NOTES: pseudo-reaction part of the SLIMEr formalism (PR #112); units in mg/gDWh
- inositol-P-ceramide B' (C26) [Golgi] => 0.938317 inositol-P-ceramide backbone [Golgi] + 0.284483 C18:0 chain [cytoplasm] + 0.396698 C26:0 chain [cytoplasm]. inositol-P-ceramide B' (C26) [Golgi] SLIME rxn, no gene assigned. NOTES: pseudo-reaction part of the SLIMEr formalism (PR #112); units in mg/gDWh
- inositol-P-ceramide C (C24) [Golgi] => 0.926263 inositol-P-ceramide backbone [Golgi] + 0.284483 C18:0 chain [cytoplasm] + 0.368644 C24:0 chain [cytoplasm]. inositol-P-ceramide C (C24) [Golgi] SLIME rxn, no gene assigned. NOTES: pseudo-reaction part of the SLIMEr formalism (PR #112); units in mg/gDWh
- inositol-P-ceramide C (C26) [Golgi] => 0.954317 inositol-P-ceramide backbone [Golgi] + 0.284483 C18:0 chain [cytoplasm] + 0.396698 C26:0 chain [cytoplasm]. inositol-P-ceramide C (C26) [Golgi] SLIME rxn, no gene assigned. NOTES: pseudo-reaction part of the SLIMEr formalism (PR #112); units in mg/gDWh
- inositol-P-ceramide A (C24) [Golgi] => 0.894264 inositol-P-ceramide backbone [Golgi] + 0.284483 C18:0 chain [cytoplasm] + 0.368644 C24:0 chain [cytoplasm]. inositol-P-ceramide A (C24) [Golgi] SLIME rxn, no gene assigned. NOTES: pseudo-reaction part of the SLIMEr formalism (PR #112); units in mg/gDWh
- inositol-P-ceramide A (C26) [Golgi] => 0.922318 inositol-P-ceramide backbone [Golgi] + 0.284483 C18:0 chain [cytoplasm] + 0.396698 C26:0 chain [cytoplasm]. inositol-P-ceramide A (C26) [Golgi] SLIME rxn, no gene assigned. NOTES: pseudo-reaction part of the SLIMEr formalism (PR #112); units in mg/gDWh
- inositol-P-ceramide B (C24) [Golgi] => 0.910264 inositol-P-ceramide backbone [Golgi] + 0.284483 C18:0 chain [cytoplasm] + 0.368644 C24:0 chain [cytoplasm]. inositol-P-ceramide B (C24) [Golgi] SLIME rxn, no gene assigned. NOTES: pseudo-reaction part of the SLIMEr formalism (PR #112); units in mg/gDWh
- inositol-P-ceramide B (C26) [Golgi] => 0.938317 inositol-P-ceramide backbone [Golgi] + 0.284483 C18:0 chain [cytoplasm] + 0.396698 C26:0 chain [cytoplasm]. inositol-P-ceramide B (C26) [Golgi] SLIME rxn, no gene assigned. NOTES: pseudo-reaction part of the SLIMEr formalism (PR #112); units in mg/gDWh
- inositol-P-ceramide D (C24) [Golgi] => 0.942262 inositol-P-ceramide backbone [Golgi] + 0.284483 C18:0 chain [cytoplasm] + 0.368644 C24:0 chain [cytoplasm]. inositol-P-ceramide D (C24) [Golgi] SLIME rxn, no gene assigned. NOTES: pseudo-reaction part of the SLIMEr formalism (PR #112); units in mg/gDWh
- inositol-P-ceramide D (C26) [Golgi] => 0.970316 inositol-P-ceramide backbone [Golgi] + 0.284483 C18:0 chain [cytoplasm] + 0.396698 C26:0 chain [cytoplasm]. inositol-P-ceramide D (C26) [Golgi] SLIME rxn, no gene assigned. NOTES: pseudo-reaction part of the SLIMEr formalism (PR #112); units in mg/gDWh
- inositol phosphomannosylinositol phosphoceramide A (C24) [Golgi] => 1.29853 inositol phosphomannosylinositol phosphoceramide backbone [Golgi] + 0.284483 C18:0 chain [cytoplasm] + 0.368644 C24:0 chain [cytoplasm]. inositol phosphomannosylinositol phosphoceramide A (C24) [Golgi] SLIME rxn, no gene assigned. NOTES: pseudo-reaction part of the SLIMEr formalism (PR #112); units in mg/gDWh
- inositol phosphomannosylinositol phosphoceramide backbone [Golgi] => inositol phosphomannosylinositol phosphoceramide backbone [cytoplasm]. inositol phosphomannosylinositol phosphoceramide transport, no gene assigned. NOTES: pseudo-reaction part of the SLIMEr formalism (PR #112); units in mg/gDWh
- inositol phosphomannosylinositol phosphoceramide A (C26) [Golgi] => 1.32658 inositol phosphomannosylinositol phosphoceramide backbone [Golgi] + 0.284483 C18:0 chain [cytoplasm] + 0.396698 C26:0 chain [cytoplasm]. inositol phosphomannosylinositol phosphoceramide A (C26) [Golgi] SLIME rxn, no gene assigned. NOTES: pseudo-reaction part of the SLIMEr formalism (PR #112); units in mg/gDWh
- inositol phosphomannosylinositol phosphoceramide B' (C24) [Golgi] => 1.31453 inositol phosphomannosylinositol phosphoceramide backbone [Golgi] + 0.284483 C18:0 chain [cytoplasm] + 0.368644 C24:0 chain [cytoplasm]. inositol phosphomannosylinositol phosphoceramide B' (C24) [Golgi] SLIME rxn, no gene assigned. NOTES: pseudo-reaction part of the SLIMEr formalism (PR #112); units in mg/gDWh
- inositol phosphomannosylinositol phosphoceramide B' (C26) [Golgi] => 1.34258 inositol phosphomannosylinositol phosphoceramide backbone [Golgi] + 0.284483 C18:0 chain [cytoplasm] + 0.396698 C26:0 chain [cytoplasm]. inositol phosphomannosylinositol phosphoceramide B' (C26) [Golgi] SLIME rxn, no gene assigned. NOTES: pseudo-reaction part of the SLIMEr formalism (PR #112); units in mg/gDWh
- inositol phosphomannosylinositol phosphoceramide B (C24) [Golgi] => 1.31453 inositol phosphomannosylinositol phosphoceramide backbone [Golgi] + 0.284483 C18:0 chain [cytoplasm] + 0.368644 C24:0 chain [cytoplasm]. inositol phosphomannosylinositol phosphoceramide B (C24) [Golgi] SLIME rxn, no gene assigned. NOTES: pseudo-reaction part of the SLIMEr formalism (PR #112); units in mg/gDWh
- inositol phosphomannosylinositol phosphoceramide B (C26) [Golgi] => 1.34258 inositol phosphomannosylinositol phosphoceramide backbone [Golgi] + 0.284483 C18:0 chain [cytoplasm] + 0.396698 C26:0 chain [cytoplasm]. inositol phosphomannosylinositol phosphoceramide B (C26) [Golgi] SLIME rxn, no gene assigned. NOTES: pseudo-reaction part of the SLIMEr formalism (PR #112); units in mg/gDWh
- inositol phosphomannosylinositol phosphoceramide C (C24) [Golgi] => 1.33053 inositol phosphomannosylinositol phosphoceramide backbone [Golgi] + 0.284483 C18:0 chain [cytoplasm] + 0.368644 C24:0 chain [cytoplasm]. inositol phosphomannosylinositol phosphoceramide C (C24) [Golgi] SLIME rxn, no gene assigned. NOTES: pseudo-reaction part of the SLIMEr formalism (PR #112); units in mg/gDWh
- inositol phosphomannosylinositol phosphoceramide C (C26) [Golgi] => 1.35858 inositol phosphomannosylinositol phosphoceramide backbone [Golgi] + 0.284483 C18:0 chain [cytoplasm] + 0.396698 C26:0 chain [cytoplasm]. inositol phosphomannosylinositol phosphoceramide C (C26) [Golgi] SLIME rxn, no gene assigned. NOTES: pseudo-reaction part of the SLIMEr formalism (PR #112); units in mg/gDWh
- inositol phosphomannosylinositol phosphoceramide D (C24) [Golgi] => 1.34653 inositol phosphomannosylinositol phosphoceramide backbone [Golgi] + 0.284483 C18:0 chain [cytoplasm] + 0.368644 C24:0 chain [cytoplasm]. inositol phosphomannosylinositol phosphoceramide D (C24) [Golgi] SLIME rxn, no gene assigned. NOTES: pseudo-reaction part of the SLIMEr formalism (PR #112); units in mg/gDWh
- inositol phosphomannosylinositol phosphoceramide D (C26) [Golgi] => 1.37458 inositol phosphomannosylinositol phosphoceramide backbone [Golgi] + 0.284483 C18:0 chain [cytoplasm] + 0.396698 C26:0 chain [cytoplasm]. inositol phosphomannosylinositol phosphoceramide D (C26) [Golgi] SLIME rxn, no gene assigned. NOTES: pseudo-reaction part of the SLIMEr formalism (PR #112); units in mg/gDWh
- mannosylinositol phosphorylceramide B' (C24) [Golgi] => 1.07241 mannosylinositol phosphorylceramide backbone [Golgi] + 0.284483 C18:0 chain [cytoplasm] + 0.368644 C24:0 chain [cytoplasm]. mannosylinositol phosphorylceramide B' (C24) [Golgi] SLIME rxn, no gene assigned. NOTES: pseudo-reaction part of the SLIMEr formalism (PR #112); units in mg/gDWh
- mannosylinositol phosphorylceramide backbone [Golgi] => mannosylinositol phosphorylceramide backbone [cytoplasm]. mannosylinositol phosphorylceramide transport, no gene assigned. NOTES: pseudo-reaction part of the SLIMEr formalism (PR #112); units in mg/gDWh
- mannosylinositol phosphorylceramide B' (C26) [Golgi] => 1.10046 mannosylinositol phosphorylceramide backbone [Golgi] + 0.284483 C18:0 chain [cytoplasm] + 0.396698 C26:0 chain [cytoplasm]. mannosylinositol phosphorylceramide B' (C26) [Golgi] SLIME rxn, no gene assigned. NOTES: pseudo-reaction part of the SLIMEr formalism (PR #112); units in mg/gDWh
- mannosylinositol phosphorylceramide C (C24) [Golgi] => 1.08841 mannosylinositol phosphorylceramide backbone [Golgi] + 0.284483 C18:0 chain [cytoplasm] + 0.368644 C24:0 chain [cytoplasm]. mannosylinositol phosphorylceramide C (C24) [Golgi] SLIME rxn, no gene assigned. NOTES: pseudo-reaction part of the SLIMEr formalism (PR #112); units in mg/gDWh
- mannosylinositol phosphorylceramide C (C26) [Golgi] => 1.11646 mannosylinositol phosphorylceramide backbone [Golgi] + 0.284483 C18:0 chain [cytoplasm] + 0.396698 C26:0 chain [cytoplasm]. mannosylinositol phosphorylceramide C (C26) [Golgi] SLIME rxn, no gene assigned. NOTES: pseudo-reaction part of the SLIMEr formalism (PR #112); units in mg/gDWh
- mannosylinositol phosphorylceramide A (C24) [Golgi] => 1.05641 mannosylinositol phosphorylceramide backbone [Golgi] + 0.284483 C18:0 chain [cytoplasm] + 0.368644 C24:0 chain [cytoplasm]. mannosylinositol phosphorylceramide A (C24) [Golgi] SLIME rxn, no gene assigned. NOTES: pseudo-reaction part of the SLIMEr formalism (PR #112); units in mg/gDWh
- mannosylinositol phosphorylceramide A (C26) [Golgi] => 1.08446 mannosylinositol phosphorylceramide backbone [Golgi] + 0.284483 C18:0 chain [cytoplasm] + 0.396698 C26:0 chain [cytoplasm]. mannosylinositol phosphorylceramide A (C26) [Golgi] SLIME rxn, no gene assigned. NOTES: pseudo-reaction part of the SLIMEr formalism (PR #112); units in mg/gDWh
- mannosylinositol phosphorylceramide B (C24) [Golgi] => 1.07241 mannosylinositol phosphorylceramide backbone [Golgi] + 0.284483 C18:0 chain [cytoplasm] + 0.368644 C24:0 chain [cytoplasm]. mannosylinositol phosphorylceramide B (C24) [Golgi] SLIME rxn, no gene assigned. NOTES: pseudo-reaction part of the SLIMEr formalism (PR #112); units in mg/gDWh
- mannosylinositol phosphorylceramide B (C26) [Golgi] => 1.10046 mannosylinositol phosphorylceramide backbone [Golgi] + 0.284483 C18:0 chain [cytoplasm] + 0.396698 C26:0 chain [cytoplasm]. mannosylinositol phosphorylceramide B (C26) [Golgi] SLIME rxn, no gene assigned. NOTES: pseudo-reaction part of the SLIMEr formalism (PR #112); units in mg/gDWh
- mannosylinositol phosphorylceramide D (C24) [Golgi] => 1.1044 mannosylinositol phosphorylceramide backbone [Golgi] + 0.284483 C18:0 chain [cytoplasm] + 0.368644 C24:0 chain [cytoplasm]. mannosylinositol phosphorylceramide D (C24) [Golgi] SLIME rxn, no gene assigned. NOTES: pseudo-reaction part of the SLIMEr formalism (PR #112); units in mg/gDWh
- mannosylinositol phosphorylceramide D (C26) [Golgi] => 1.13246 mannosylinositol phosphorylceramide backbone [Golgi] + 0.284483 C18:0 chain [cytoplasm] + 0.396698 C26:0 chain [cytoplasm]. mannosylinositol phosphorylceramide D (C26) [Golgi] SLIME rxn, no gene assigned. NOTES: pseudo-reaction part of the SLIMEr formalism (PR #112); units in mg/gDWh
- 1-phosphatidyl-1D-myo-inositol (1-16:0, 2-16:1) => 0.809028 1-phosphatidyl-1D-myo-inositol backbone + 0.256429 C16:0 chain + 0.254413 C16:1 chain in the cytoplasm. 1-phosphatidyl-1D-myo-inositol (1-16:0, 2-16:1) [cytoplasm] SLIME rxn, no gene assigned. NOTES: pseudo-reaction part of the SLIMEr formalism (PR #112); units in mg/gDWh
- 1-phosphatidyl-1D-myo-inositol (1-16:1, 2-16:1) => 0.807012 1-phosphatidyl-1D-myo-inositol backbone + 0.508826 C16:1 chain in the cytoplasm. 1-phosphatidyl-1D-myo-inositol (1-16:1, 2-16:1) [cytoplasm] SLIME rxn, no gene assigned. NOTES: pseudo-reaction part of the SLIMEr formalism (PR #112); units in mg/gDWh
- 1-phosphatidyl-1D-myo-inositol (1-18:1, 2-16:1) => 0.835066 1-phosphatidyl-1D-myo-inositol backbone + 0.254413 C16:1 chain + 0.282467 C18:1 chain in the cytoplasm. 1-phosphatidyl-1D-myo-inositol (1-18:1, 2-16:1) [cytoplasm] SLIME rxn, no gene assigned. NOTES: pseudo-reaction part of the SLIMEr formalism (PR #112); units in mg/gDWh
- 1-phosphatidyl-1D-myo-inositol (1-16:0, 2-18:1) => 0.837082 1-phosphatidyl-1D-myo-inositol backbone + 0.256429 C16:0 chain + 0.282467 C18:1 chain in the cytoplasm. 1-phosphatidyl-1D-myo-inositol (1-16:0, 2-18:1) [cytoplasm] SLIME rxn, no gene assigned. NOTES: pseudo-reaction part of the SLIMEr formalism (PR #112); units in mg/gDWh
- 1-phosphatidyl-1D-myo-inositol (1-16:1, 2-18:1) => 0.835066 1-phosphatidyl-1D-myo-inositol backbone + 0.254413 C16:1 chain + 0.282467 C18:1 chain in the cytoplasm. 1-phosphatidyl-1D-myo-inositol (1-16:1, 2-18:1) [cytoplasm] SLIME rxn, no gene assigned. NOTES: pseudo-reaction part of the SLIMEr formalism (PR #112); units in mg/gDWh
- 1-phosphatidyl-1D-myo-inositol (1-18:1, 2-18:1) => 0.86312 1-phosphatidyl-1D-myo-inositol backbone + 0.564934 C18:1 chain in the cytoplasm. 1-phosphatidyl-1D-myo-inositol (1-18:1, 2-18:1) [cytoplasm] SLIME rxn, no gene assigned. NOTES: pseudo-reaction part of the SLIMEr formalism (PR #112); units in mg/gDWh
- ergosteryl palmitoleate [endoplasmic reticulum membrane] => 0.633054 ergosterol ester backbone [endoplasmic reticulum membrane] + 0.254413 C16:1 chain [cytoplasm]. ergosteryl palmitoleate [endoplasmic reticulum membrane] SLIME rxn, no gene assigned. NOTES: pseudo-reaction part of the SLIMEr formalism (PR #112); units in mg/gDWh
- ergosterol ester backbone [endoplasmic reticulum membrane] => ergosterol ester backbone [cytoplasm]. ergosterol ester transport, ER membrane-cytoplasm, no gene assigned. NOTES: pseudo-reaction part of the SLIMEr formalism (PR #112); units in mg/gDWh
- ergosterol ester backbone [cytoplasm] => ergosterol ester backbone [endoplasmic reticulum membrane]. ergosterol ester transport, ER membrane-cytoplasm (reversible), no gene assigned. NOTES: pseudo-reaction part of the SLIMEr formalism (PR #112); units in mg/gDWh
- ergosteryl oleate [endoplasmic reticulum membrane] => 0.661108 ergosterol ester backbone [endoplasmic reticulum membrane] + 0.282467 C18:1 chain [cytoplasm]. ergosteryl oleate [endoplasmic reticulum membrane] SLIME rxn, no gene assigned. NOTES: pseudo-reaction part of the SLIMEr formalism (PR #112); units in mg/gDWh
- palmitate => 0.255421 fatty acid backbone + 0.256429 C16:0 chain in the cytoplasm. palmitate [cytoplasm] SLIME rxn, no gene assigned. NOTES: pseudo-reaction part of the SLIMEr formalism (PR #112); units in mg/gDWh
- phosphatidylcholine (1-16:0, 2-16:1) [endoplasmic reticulum membrane] => 0.732035 phosphatidylcholine backbone [endoplasmic reticulum membrane] + 0.256429 C16:0 chain [cytoplasm] + 0.254413 C16:1 chain [cytoplasm]. phosphatidylcholine (1-16:0, 2-16:1) [endoplasmic reticulum membrane] SLIME rxn, no gene assigned. NOTES: pseudo-reaction part of the SLIMEr formalism (PR #112); units in mg/gDWh
- phosphatidylcholine backbone [endoplasmic reticulum membrane] => phosphatidylcholine backbone [cytoplasm]. phosphatidylcholine transport, ER membrane-cytoplasm, no gene assigned. NOTES: pseudo-reaction part of the SLIMEr formalism (PR #112); units in mg/gDWh
- phosphatidylcholine backbone [cytoplasm] => phosphatidylcholine backbone [endoplasmic reticulum membrane]. phosphatidylcholine transport, ER membrane-cytoplasm (reversible), no gene assigned. NOTES: pseudo-reaction part of the SLIMEr formalism (PR #112); units in mg/gDWh
- phosphatidylcholine (1-16:1, 2-16:1) [endoplasmic reticulum membrane] => 0.730019 phosphatidylcholine backbone [endoplasmic reticulum membrane] + 0.508826 C16:1 chain [cytoplasm]. phosphatidylcholine (1-16:1, 2-16:1) [endoplasmic reticulum membrane] SLIME rxn, no gene assigned. NOTES: pseudo-reaction part of the SLIMEr formalism (PR #112); units in mg/gDWh
- phosphatidylcholine (1-18:0, 2-16:1) [endoplasmic reticulum membrane] => 0.744089 phosphatidylcholine backbone [endoplasmic reticulum membrane] + 0.254413 C16:1 chain [cytoplasm] + 0.284483 C18:0 chain [cytoplasm]. phosphatidylcholine (1-18:0, 2-16:1) [endoplasmic reticulum membrane] SLIME rxn, no gene assigned. NOTES: pseudo-reaction part of the SLIMEr formalism (PR #112); units in mg/gDWh
- phosphatidylcholine (1-18:1, 2-16:1) [endoplasmic reticulum membrane] => 0.742074 phosphatidylcholine backbone [endoplasmic reticulum membrane] + 0.254413 C16:1 chain [cytoplasm] + 0.282467 C18:1 chain [cytoplasm]. phosphatidylcholine (1-18:1, 2-16:1) [endoplasmic reticulum membrane] SLIME rxn, no gene assigned. NOTES: pseudo-reaction part of the SLIMEr formalism (PR #112); units in mg/gDWh
- phosphatidylcholine (1-16:0, 2-18:1) [endoplasmic reticulum membrane] => 0.760089 phosphatidylcholine backbone [endoplasmic reticulum membrane] + 0.256429 C16:0 chain [cytoplasm] + 0.282467 C18:1 chain [cytoplasm]. phosphatidylcholine (1-16:0, 2-18:1) [endoplasmic reticulum membrane] SLIME rxn, no gene assigned. NOTES: pseudo-reaction part of the SLIMEr formalism (PR #112); units in mg/gDWh
- phosphatidylcholine (1-16:1, 2-18:1) [endoplasmic reticulum membrane] => 0.758073 phosphatidylcholine backbone [endoplasmic reticulum membrane] + 0.254413 C16:1 chain [cytoplasm] + 0.282467 C18:1 chain [cytoplasm]. phosphatidylcholine (1-16:1, 2-18:1) [endoplasmic reticulum membrane] SLIME rxn, no gene assigned. NOTES: pseudo-reaction part of the SLIMEr formalism (PR #112); units in mg/gDWh
- phosphatidylcholine (1-18:0, 2-18:1) [endoplasmic reticulum membrane] => 0.772143 phosphatidylcholine backbone [endoplasmic reticulum membrane] + 0.284483 C18:0 chain [cytoplasm] + 0.282467 C18:1 chain [cytoplasm]. phosphatidylcholine (1-18:0, 2-18:1) [endoplasmic reticulum membrane] SLIME rxn, no gene assigned. NOTES: pseudo-reaction part of the SLIMEr formalism (PR #112); units in mg/gDWh
- phosphatidylcholine (1-18:1, 2-18:1) [endoplasmic reticulum membrane] => 0.770127 phosphatidylcholine backbone [endoplasmic reticulum membrane] + 0.564934 C18:1 chain [cytoplasm]. phosphatidylcholine (1-18:1, 2-18:1) [endoplasmic reticulum membrane] SLIME rxn, no gene assigned. NOTES: pseudo-reaction part of the SLIMEr formalism (PR #112); units in mg/gDWh
- triglyceride (1-16:0, 2-16:1, 3-16:0) [endoplasmic reticulum membrane] => 0.80532 triglyceride backbone [endoplasmic reticulum membrane] + 0.512858 C16:0 chain [cytoplasm] + 0.254413 C16:1 chain [cytoplasm]. triglyceride (1-16:0, 2-16:1, 3-16:0) [endoplasmic reticulum membrane] SLIME rxn, no gene assigned. NOTES: pseudo-reaction part of the SLIMEr formalism (PR #112); units in mg/gDWh
- triglyceride backbone [endoplasmic reticulum membrane] => triglyceride backbone [cytoplasm]. triglyceride transport, ER membrane-cytoplasm, no gene assigned. NOTES: pseudo-reaction part of the SLIMEr formalism (PR #112); units in mg/gDWh
- triglyceride backbone [cytoplasm] => triglyceride backbone [endoplasmic reticulum membrane]. triglyceride transport, ER membrane-cytoplasm (reversible), no gene assigned. NOTES: pseudo-reaction part of the SLIMEr formalism (PR #112); units in mg/gDWh
- triglyceride (1-16:0, 2-18:1, 3-16:0) [endoplasmic reticulum membrane] => 0.833373 triglyceride backbone [endoplasmic reticulum membrane] + 0.512858 C16:0 chain [cytoplasm] + 0.282467 C18:1 chain [cytoplasm]. triglyceride (1-16:0, 2-18:1, 3-16:0) [endoplasmic reticulum membrane] SLIME rxn, no gene assigned. NOTES: pseudo-reaction part of the SLIMEr formalism (PR #112); units in mg/gDWh
- triglyceride (1-16:1, 2-16:1, 3-16:0) [endoplasmic reticulum membrane] => 0.803304 triglyceride backbone [endoplasmic reticulum membrane] + 0.256429 C16:0 chain [cytoplasm] + 0.508826 C16:1 chain [cytoplasm]. triglyceride (1-16:1, 2-16:1, 3-16:0) [endoplasmic reticulum membrane] SLIME rxn, no gene assigned. NOTES: pseudo-reaction part of the SLIMEr formalism (PR #112); units in mg/gDWh
- triglyceride (1-16:1, 2-18:1, 3-16:0) [endoplasmic reticulum membrane] => 0.831358 triglyceride backbone [endoplasmic reticulum membrane] + 0.256429 C16:0 chain [cytoplasm] + 0.254413 C16:1 chain [cytoplasm] + 0.282467 C18:1 chain [cytoplasm]. triglyceride (1-16:1, 2-18:1, 3-16:0) [endoplasmic reticulum membrane] SLIME rxn, no gene assigned. NOTES: pseudo-reaction part of the SLIMEr formalism (PR #112); units in mg/gDWh
- triglyceride (1-18:0, 2-16:1, 3-16:0) [endoplasmic reticulum membrane] => 0.833373 triglyceride backbone [endoplasmic reticulum membrane] + 0.256429 C16:0 chain [cytoplasm] + 0.254413 C16:1 chain [cytoplasm] + 0.284483 C18:0 chain [cytoplasm]. triglyceride (1-18:0, 2-16:1, 3-16:0) [endoplasmic reticulum membrane] SLIME rxn, no gene assigned. NOTES: pseudo-reaction part of the SLIMEr formalism (PR #112); units in mg/gDWh